Organism: Umbelopsis isabellina. Proteins placed by automatic annotation (unreviewed entries).

Sub-pathway: sn-glycerol 3-phosphate from glycerol
Step 1 of 1: glycerol kinase (EC 2.7.1.30). Genes: INT43_000016 (A0A8H7PFF1), INT43_005837 (A0A8H7PJA3), INT43_003121 (A0A8H7PQW2)
  glycerol + ATP = sn-glycerol 3-phosphate + ADP + H(+) [RHEA:21644]

Pathway: glycerol degradation via glycerol kinase pathway (polyol metabolism) in Umbelopsis isabellina.
